MapMan bin: minor CHO metabolism > others;amino acid metabolism > degradation > aspartate family > lysine > lysine decarboxylase;amino acid metabolism > degradation > aspartate family
Species: Chlamydomonas reinhardtii
Database: MapMan bin assignment (MapMan 3, JGI v5.5)
Parent bin: minor CHO metabolism > others;amino acid metabolism > degradation > aspartate family > lysine > lysine decarboxylase;amino acid metabolism > degradation
Child terms with annotated genes: minor CHO metabolism > others;amino acid metabolism > degradation > aspartate family > lysine > lysine decarboxylase;amino acid metabolism > degradation > aspartate family > lysine (1)

minor CHO metabolism > others;amino acid metabolism > degradation > aspartate family > lysine > lysine decarboxylase;amino acid metabolism > degradation > aspartate family > lysine (1):
- CHLRE_01g039850v5 (uncharacterized protein)
